L-threonine degradation via oxydo-reductase pathway in Kytococcus aerolatus

Class: Amino-acid degradation. Proteins placed by automatic annotation (unreviewed entries).

Sub-pathway: glycine from L-threonine
Step 2 of 2: glycine C-acetyltransferase (EC 2.3.1.29). Genes: kbl (SAMN05445756_1671, A0A212U103)
  glycine + acetyl-CoA = (2S)-2-amino-3-oxobutanoate + CoA [RHEA:20736]
